D-gluconate degradation in Trametes cinnabarina

Class: Carbohydrate acid metabolism. Proteins placed by automatic annotation (unreviewed entries).

Member: gluconokinase (EC 2.7.1.12). Genes: BN946_scf184782.g4 (A0A060S459)
  D-gluconate + ATP = 6-phospho-D-gluconate + ADP + H(+) [RHEA:19433]
